Organism: Brachybacterium faecium DSM 4810, genome GCF_000023405.1 (Actinomycetota); 4 of 5 orthologous groups of one pathway present.

- XapA, Purine nucleoside phosphorylase (COG0005; EC 2.4.2.1): BFAE_RS10495 (WP_015776134.1, 287 aa)
- Apt, Adenine/guanine phosphoribosyltransferases (COG0503; EC 2.4.2.7): BFAE_RS06910 (WP_012805002.1, 183 aa)
- HptA, Hypoxanthine-guanine phosphoribosyltransferase (COG0634; EC 2.4.2.8): BFAE_RS06310 (WP_012804893.1, 184 aa)
- Hpt1, Hypoxanthine phosphoribosyltransferase (COG2236; EC  2.4.2.8;EC 2.4.2.22): BFAE_RS11035 (WP_015776234.1, 170 aa)
Not found in this genome: DeoD (COG0813)

Pathway or system: Purine salvage.
